D-alanine biosynthesis in Thermoflexibacter ruber

Class: Amino-acid biosynthesis. Proteins placed by automatic annotation (unreviewed entries).

Sub-pathway: D-alanine from L-alanine
Step 1 of 1: alanine racemase (EC 5.1.1.1). Genes: SAMN04488541_1010111 (A0A1I2EPF5)
  L-alanine = D-alanine [RHEA:20249]
